L-tryptophan degradation via kynurenine pathway in Puccinia striiformis

Class: Amino-acid degradation. Proteins placed by automatic annotation (unreviewed entries).

Sub-pathway: L-kynurenine from L-tryptophan
Step 2 of 2: arylformamidase (EC 3.5.1.9). Genes: PSHT_13049 (A0A2S4USW7), PSTT_05039 (A0A2S4VQL5)
  N-formyl-L-kynurenine + H2O = L-kynurenine + formate + H(+) [RHEA:13009]
